ABC transporters - Spirosoma radiotolerans
KEGG pathway srd02010
Organism: Spirosoma radiotolerans (Prokaryotes > Bacteria > Bacteroidota > Spirosoma)
Genes are placed on KEGG's reference pathway by orthology. The organism may not use every step.
Only part of this genome's gene assignments is listed here.
Class: Environmental Information Processing > Membrane transport

Interactions and regulation (reference wiring, genes placed by orthology)
Key: -> activation, -| inhibition, => induced expression, =| repressed expression, --- binding, -+- dissociation, ..> indirect effect, -/- lost interaction, ... state change.
Lipopolysaccharide is linked to the complex of SD10_08770 [wzt] + SD10_08775 [wzm] (relation type not given)
Molybdate is linked to SD10_00455 [modF] (relation type not given)
Lipoprotein is linked to the complex of SD10_07975 [lolD]/SD10_13690 [lolD]/SD10_18365 [lolD] + SD10_07970 [lolC_E_F] group (SD10_07970 [lolC_E_F], SD10_13685 [lolC_E_F], SD10_15070 [lolC_E_F], SD10_18240 [lolC_E_F]) + SD10_07970 [lolC_E_F] group (relation type not given)
Lipopolysaccharide is linked to the complex of SD10_07345 [lptB] + SD10_15775 [lptG] + SD10_11895 [lptF] (relation type not given)
Heme is linked to the complex of SD10_14165 [ccmB] + SD10_14170 [ccmC] (relation type not given)
Betaine/Choline/L-Proline is linked to the complex of SD10_04900 [opuA] + SD10_04905 [opuC] (relation type not given)
Phospholipid is linked to the complex of SD10_10130 [mlaF]/SD10_27880 [mlaF] + SD10_10135 [mlaE]/SD10_27885 [mlaE] + SD10_00660 [mlaD]/SD10_10125 [mlaD] (relation type not given)
myo-Inositol is linked to the complex of SD10_06860 [inositol transport system ATP-binding protein] + SD10_06855 [inositol transport system permease protein] + SD10_06850 [inositol transport system substrate-binding protein] (relation type not given)

Genes
SD10_10130: organic solvent ABC transporter ATP-binding protein [K02065]
SD10_27880: phosphonate ABC transporter ATP-binding protein [K02065]
SD10_10135: ABC transporter permease [K02066]
SD10_27885: ABC transporter permease [K02066]
SD10_00660: mammalian cell entry protein [K02067]
SD10_10125: ABC transporter permease [K02067]
SD10_14165: ABC transporter permease [K02194]
SD10_14170: ABC transporter permease [K02195]
SD10_00455: ABC transporter [K05776]
SD10_04905: ABC transporter permease [K05845]
SD10_04900: glycine/betaine ABC transporter ATP-binding protein [K05847; EC 7.6.2.9]
SD10_07345: ABC transporter [K06861; EC 7.5.2.5]
SD10_11895: permease [K07091]
SD10_08775: phosphate ABC transporter permease [K09690]
SD10_08770: ABC transporter [K09691; EC 7.5.2.14]
SD10_07970: ABC transporter permease [K09808]
SD10_13685: ABC-type transport system [K09808]
SD10_15070: ABC transporter permease [K09808]
SD10_18240: releasing system transmembrane protein [K09808]
SD10_07975: ATP-binding protein [K09810; EC 7.6.2.-]
SD10_13690: ATP-binding protein [K09810; EC 7.6.2.-]
SD10_18365: lipoprotein ABC transporter ATP-binding protein [K09810; EC 7.6.2.-]
SD10_18755: cell division protein [K09811]
SD10_17070: phosphonate ABC transporter ATP-binding protein [K09812]
SD10_03340: antibiotic ABC transporter ATP-binding protein [K11085; EC 7.5.2.6]
SD10_20915: antibiotic ABC transporter ATP-binding protein [K11085; EC 7.5.2.6]
SD10_15775: permease [K11720]
SD10_06850: ATPase [K17213]
SD10_06855: ribose ABC transporter permease [K17214]
SD10_06860: D-ribose transporter ATP-binding protein [K17215]
SD10_21650: ABC transporter [K18889]
SD10_14070: antibiotic ABC transporter ATP-binding protein [K18890]
SD10_28185: peptidase C39 [K20344]
